Organism: Vespertiliibacter pulmonis. Proteins placed by automatic annotation (unreviewed entries).

Sub-pathway: CoA from (R)-pantothenate
Step 1 of 5: pantothenate kinase (EC 2.7.1.33). Genes: coaA (EDC46_1325, A0A3N4VHX6)
  (R)-pantothenate + ATP = (R)-4'-phosphopantothenate + ADP + H(+) [RHEA:16373]
Step 3 of 5: phosphopantothenoylcysteine decarboxylase (EC 4.1.1.36); phosphopantothenate--cysteine ligase (CTP) (EC 6.3.2.5). Genes: coaBC (EDC46_1438, A0A3N4W031)
  N-[(R)-4-phosphopantothenoyl]-L-cysteine + H(+) = (R)-4'-phosphopantetheine + CO2 [RHEA:16793]
  (R)-4'-phosphopantothenate + L-cysteine + CTP = N-[(R)-4-phosphopantothenoyl]-L-cysteine + CMP + diphosphate + H(+) [RHEA:19397]
Step 4 of 5: pantetheine-phosphate adenylyltransferase (EC 2.7.7.3). Genes: coaD (EDC46_1600, A0A3N4VGD0)
  (R)-4'-phosphopantetheine + ATP + H(+) = 3'-dephospho-CoA + diphosphate [RHEA:19801]
Step 5 of 5: dephospho-CoA kinase (EC 2.7.1.24). Genes: coaE (EDC46_0606, A0A3N4VXZ0)
  3'-dephospho-CoA + ATP = ADP + CoA + H(+) [RHEA:18245]

Pathway: coenzyme A biosynthesis (cofactor biosynthesis) in Vespertiliibacter pulmonis.
